One subsystem of 16bestgem Scytosiphon promiscuus MALE, a genome-scale metabolic model of Scytosiphon promiscuus: 9 reactions and 15 genes.

1. 3,4-Dihydroxy-2-butanone 4-phosphate synthase
   D-ribulose 5-phosphate -> H+ + formate + 1-deoxy-L-glycero-tetrulose 4-phosphate  (cytosol)
   Genes: (S_promiscuus_M_contig13_2279_1) or (S_promiscuus_M_contig26_7498_1) or (S_promiscuus_M_contig2_5654_1) or (S_promiscuus_M_contig41_13047_1) or (S_promiscuus_M_contig8_17910_1)

2. 6,7-Dimethyl-8-(1-D-ribityl)lumazine:6,7-dimethyl-8-(1-D-ribityl)
   5-amino-6-(D-ribitylamino)uracil + 1-deoxy-L-glycero-tetrulose 4-phosphate -> 2 H2O + H+ + 6,7-dimethyl-8-(1-D-ribityl)lumazine + phosphate  (cytosol)
   Genes: S_promiscuus_M_contig1_694_1

3. 6,7-Dimethyl-8-(1-D-ribityl)lumazine:6,7-dimethyl-8-(1-D-ribityl)
   H+ + 2 6,7-dimethyl-8-(1-D-ribityl)lumazine -> 5-amino-6-(D-ribitylamino)uracil + riboflavin  (cytosol)
   Genes: (S_promiscuus_M_contig1_694_1) or (S_promiscuus_M_contig23_6798_1)

4. ATP:riboflavin 5'-phosphotransferase
   ATP + riboflavin -> FMN + ADP + H+  (cytosol)
   Genes: (S_promiscuus_M_contig6_16049_1) or (S_promiscuus_M_contig9_18790_1) or (S_promiscuus_M_contig9_18790_1 and S_promiscuus_M_contig6_16049_1) or (S_promiscuus_M_contig35_10941_1)

5. FMN adenylyltransferase
   FMN + ATP + H+ <-> FAD + diphosphate  (cytosol)
   Genes: (S_promiscuus_M_contig6_16049_1) or (S_promiscuus_M_contig22_6578_1) or (S_promiscuus_M_contig2_5186_1) or (S_promiscuus_M_contig9_18790_1 and S_promiscuus_M_contig6_16049_1) or (S_promiscuus_M_contig2_5186_1 and S_promiscuus_M_contig22_6578_1) or (S_promiscuus_M_contig35_10941_1) or (S_promiscuus_M_contig9_18790_1)

6. GTP 7,8-8,9-dihydrolase (pyrophosphate-forming)
   4 H2O + GTP -> 3 H+ + 2 phosphate + 2,5-diamino-6-(5-phospho-D-ribosylamino)pyrimidin-4(3H)-one + formate  (cytosol)
   Genes: (S_promiscuus_M_contig2_5654_1) or (S_promiscuus_M_contig13_2279_1) or (S_promiscuus_M_contig8_17910_1) or (S_promiscuus_M_contig26_7498_1) or (S_promiscuus_M_contig41_13047_1) or (S_promiscuus_M_contig37_11344_1)

7. 2,5-diamino-6-ribosylamino-4(3H)-pyrimidinone 5'-phosphate reductase
   2,5-diamino-6-(5-phospho-D-ribosylamino)pyrimidin-4(3H)-one + NADH + H+ -> 2,5-diamino-6-(5-phospho-D-ribitylamino)pyrimidin-4(3H)-one + NAD+  (cytosol)
   Genes: S_promiscuus_M_contig41_13047_1

8. 2,5-diamino-6-(5-phosphoribitylamino)pyrimidin-4(3H)-one deaminase
   H+ + 2,5-diamino-6-(5-phospho-D-ribitylamino)pyrimidin-4(3H)-one + H2O -> 5-amino-6-(5-phospho-D-ribitylamino)uracil + ammonium  (cytosol)
   Genes: (S_promiscuus_M_contig41_13047_1) or (S_promiscuus_M_contig26_7498_1) or (S_promiscuus_M_contig40_12872_1)

9. pyrimidine phosphatase
   5-amino-6-(5-phospho-D-ribitylamino)uracil + H2O -> 5-amino-6-(D-ribitylamino)uracil + phosphate  (cytosol)
   Genes: S_promiscuus_M_contig1_561_1

Genes: S_promiscuus_M_contig13_2279_1, S_promiscuus_M_contig26_7498_1, S_promiscuus_M_contig2_5654_1, S_promiscuus_M_contig41_13047_1, S_promiscuus_M_contig8_17910_1, S_promiscuus_M_contig6_16049_1, S_promiscuus_M_contig22_6578_1, S_promiscuus_M_contig2_5186_1, S_promiscuus_M_contig9_18790_1, S_promiscuus_M_contig35_10941_1, S_promiscuus_M_contig37_11344_1, S_promiscuus_M_contig1_694_1, S_promiscuus_M_contig23_6798_1, S_promiscuus_M_contig1_561_1, S_promiscuus_M_contig40_12872_1

Subsystem: flavin biosynthesis III (fungi)